L-homocysteine biosynthesis in Dyadobacter frigoris

Class: Amino-acid biosynthesis. Proteins placed by automatic annotation (unreviewed entries).

Sub-pathway: L-homocysteine from S-adenosyl-L-homocysteine
Step 1 of 1: adenosylhomocysteinase (EC 3.13.2.1). Genes: ahcY (FDK13_06315, A0A4U6D7N3)
  S-adenosyl-L-homocysteine + H2O = L-homocysteine + adenosine [RHEA:21708]
